Glyoxylate and dicarboxylate metabolism in Bacillus eiseniae FJAT 2352
Subsystem of EMBL GEMs Bacillus eiseniae FJAT 2352, a genome-scale metabolic model of Bacillus eiseniae FJAT 2352. It holds 4 reactions and 8 genes.
The model file names no subsystems; reactions are grouped by the subsystem or pathway that their identifiers have in BiGG, VMH, KEGG or MetaCyc, so a group may be only a fragment of its pathway.

- Glycolate + O2 → Glyoxylate + Hydrogen peroxide in the cytosol. Glycolate oxidase (EC 1.1.3.15), encoded by WP_066195072.1 or (WP_066199294.1 and WP_066199296.1 and WP_066199299.1).
- Glyoxylate + H2O + Nicotinamide adenine dinucleotide → 2 H+ + Nicotinamide adenine dinucleotide - reduced + Oxalate in the cytosol. Glyoxylate oxidase, encoded by WP_066193923.1 or WP_066198576.1.
- Glyoxylate + L-Serine ⇌ Glycine + Hydroxypyruvate in the cytosol. Serine-glyoxilate aminotransferase (EC 2.6.1.45), encoded by WP_066194822.1.
- Glycine + H2O + O2 → Glyoxylate + Hydrogen peroxide + Ammonium in the cytosol. Glycine oxidase (EC 1.4.3.19, 1.4.3.3), encoded by WP_066199050.1.